Protein export - Haemophilus seminalis
KEGG pathway hsem03060
Organism: Haemophilus seminalis (Prokaryotes > Bacteria > other Gammaproteobacteria > Haemophilus)
The steps and any description are KEGG's general ones. This genome's genes are matched to them by orthology.
Class: Genetic Information Processing > Folding, sorting and degradation

[Genes]
  secY (L3077_02970): preprotein translocase subunit SecY [K03076]
  secE (L3077_01700): preprotein translocase subunit SecE [K03073]
  secG (L3077_00835): preprotein translocase subunit SecG [K03075]
  secD (L3077_08820): protein translocase subunit SecD [K03072]
  secF (L3077_08815): protein translocase subunit SecF [K03074]
  yajC (L3077_08825): preprotein translocase subunit YajC [K03210]
  yidC (L3077_09125): membrane protein insertase YidC [K03217]
  secA (L3077_03580): preprotein translocase subunit SecA [K03070; EC 7.4.2.8]
  secB (L3077_02720): protein-export chaperone SecB [K03071]
  ffh (L3077_08310): signal recognition particle protein [K03106; EC 3.6.5.4]
  ffs (L3077_08135): signal recognition particle sRNA small type [K01983]
  ftsY (L3077_02850): signal recognition particle-docking protein FtsY [K03110]
  tatA (L3077_08445): twin-arginine translocase TatA/TatE family subunit [K03116]
  tatB (L3077_08450): Sec-independent protein translocase protein TatB [K03117]
  tatC (L3077_08455): twin-arginine translocase subunit TatC [K03118]
  lepB (L3077_03815): signal peptidase I [K03100; EC 3.4.21.89]
  lspA (L3077_03100): signal peptidase II [K03101; EC 3.4.23.36]
